Fatty acid degradation - Spiribacter curvatus
KEGG pathway spiu00071
Organism: Spiribacter curvatus (Prokaryotes > Bacteria > other Gammaproteobacteria > Spiribacter)
The steps and any description are KEGG's general ones. This genome's genes are matched to them by orthology.
Class: Metabolism > Lipid metabolism

## Reactions
  3-Oxohexanoyl-CoA <=> Butanoyl-CoA + Acetyl-CoA. Acetyl-CoA + Butanoyl-CoA <=> CoA + 3-Oxohexanoyl-CoA (R01177, EC 2.3.1.9). Catalysed by acetyl-CoA C-acetyltransferase: SPICUR_02235.
  Acetoacetyl-CoA <=> Acetyl-CoA. 2 Acetyl-CoA <=> CoA + Acetoacetyl-CoA (R00238, EC 2.3.1.9). Catalysed by acetyl-CoA C-acetyltransferase: SPICUR_02235.
  Hexadecanoic acid <=> Palmitoyl-CoA. ATP + Hexadecanoic acid + CoA <=> AMP + Palmitoyl-CoA + Diphosphate (R01280, EC 6.2.1.3). Catalysed by long-chain-fatty-acid---CoA ligase: SPICUR_08130.
  Primary alcohol <=> Aldehyde. Primary alcohol + NAD+ <=> Aldehyde + NADH + H+ (R00623, EC 1.1.1.1). Catalysed by S-(hydroxymethyl)glutathione dehydrogenase / alcohol dehydrogenase: SPICUR_00845.
  Oxidized rubredoxin => Reduced rubredoxin. 2 Reduced rubredoxin + NAD+ + H+ <=> 2 Oxidized rubredoxin + NADH (R02000, EC 1.18.1.1). Catalysed by rubredoxin---NAD+ reductase: SPICUR_05485.

## Modules complete in this genome
  beta-Oxidation, acyl-CoA synthesis (M00086)
